One subsystem of EMBL GEMs Anaerotruncus rubiinfantis MT15, a genome-scale metabolic model of Anaerotruncus rubiinfantis MT15: 24 reactions and 22 genes.
The model file names no subsystems; reactions are grouped by the subsystem or pathway that their identifiers have in BiGG, VMH, KEGG or MetaCyc, so a group may be only a fragment of its pathway.

1. Adenylosuccinate synthase, EC 6.3.4.4
   L-Aspartate + GTP + IMP -> N6-(1,2-Dicarboxyethyl)-AMP + GDP + 2 H+ + Phosphate  (cytosol)
   Genes: BN4275_RS09405 [WP_066457240_1]

2. Adenylsuccinate lyase, EC 4.3.2.2
   N6-(1,2-Dicarboxyethyl)-AMP <-> AMP + Fumarate  (cytosol)
   Genes: purB [WP_066459090_1]

3. Adenylosuccinate lyase, EC 4.3.2.2
   (S)-2-[5-Amino-1-(5-phospho-D-ribosyl)imidazole-4-carboxamido]succinate <-> 5-Amino-1-(5-Phospho-D-ribosyl)imidazole-4-carboxamide + Fumarate  (cytosol)
   Genes: purB [WP_066459090_1]

4. Phosphoribosylaminoimidazolecarboxamide formyltransferase, EC 2.1.2.3
   10-Formyltetrahydrofolate + 5-Amino-1-(5-Phospho-D-ribosyl)imidazole-4-carboxamide <-> 5-Formamido-1-(5-phospho-D-ribosyl)imidazole-4-carboxamide + 5,6,7,8-Tetrahydrofolate  (cytosol)
   Genes: BN4275_RS15385 [WP_066459871_1]

5. IMP cyclohydrolase, EC 3.5.4.10
   H2O + IMP <-> 5-Formamido-1-(5-phospho-D-ribosyl)imidazole-4-carboxamide  (cytosol)
   Genes: BN4275_RS15385 [WP_066459871_1]

6. Phosphoribosylglycinamide formyltransferase, EC 2.1.2.2
   10-Formyltetrahydrofolate + N1-(5-Phospho-D-ribosyl)glycinamide <-> N2-Formyl-N1-(5-phospho-D-ribosyl)glycinamide + H+ + 5,6,7,8-Tetrahydrofolate  (cytosol)
   Genes: purN [WP_066460512_1]

7. Phosphoribosylformylglycinamidine synthase, EC 6.3.5.3
   ATP + N2-Formyl-N1-(5-phospho-D-ribosyl)glycinamide + L-Glutamine + H2O -> ADP + 2-(Formamido)-N1-(5-phospho-D-ribosyl)acetamidine + L-Glutamate + H+ + Phosphate  (cytosol)
   Genes: BN4275_RS01645 [WP_066452940_1]

8. Phosphoribosylaminoimidazole synthase, EC 6.3.3.1
   ATP + 2-(Formamido)-N1-(5-phospho-D-ribosyl)acetamidine -> ADP + 5-amino-1-(5-phospho-D-ribosyl)imidazole + 2 H+ + Phosphate  (cytosol)
   Genes: purM [WP_066459873_1]

9. Phosphoribosylaminoimidazole carboxylase, EC 6.3.4.18
   5-amino-1-(5-phospho-D-ribosyl)imidazole + ATP + Bicarbonate -> 5-phosphoribosyl-5-carboxyaminoimidazole + ADP + H+ + Phosphate  (cytosol)
   Genes: larB [WP_066459082_1]

10. Phosphoribosylaminoimidazole carboxylase (mutase rxn), EC 5.4.99.18
   5-amino-1-(5-phospho-D-ribosyl)imidazole-4-carboxylate <-> 5-phosphoribosyl-5-carboxyaminoimidazole  (cytosol)
   Genes: larB [WP_066459082_1]

11. Aspartate carbamoyltransferase, EC 2.1.3.2
   L-Aspartate + Carbamoyl phosphate -> N-Carbamoyl-L-aspartate + H+ + Phosphate  (cytosol)
   Genes: pyrB [WP_066452852_1] and BN4275_RS01395 [WP_066452854_1]

12. Dihydroorotase, EC 3.5.2.3
   (S)-Dihydroorotate + H2O <-> N-Carbamoyl-L-aspartate + H+  (cytosol)
   Genes: BN4275_RS02205 [WP_066453170_1]

13. CTP synthase (glutamine), EC 6.3.4.2
   ATP + L-Glutamine + H2O + UTP -> ADP + CTP + L-Glutamate + 2 H+ + Phosphate  (cytosol)
   Genes: BN4275_RS01970 [WP_066453055_1]

14. Dihydroorotic acid (menaquinone-8)
   (S)-Dihydroorotate + Menaquinone 8 -> Menaquinol 8 + Orotate  (cytosol)
   Genes: BN4275_RS05505 [WP_066455183_1] and BN4275_RS05510 [WP_066455185_1]

15. Orotate phosphoribosyltransferase, EC 2.4.2.10
   Orotidine 5'-phosphate + Diphosphate <-> Orotate + 5-Phospho-alpha-D-ribose 1-diphosphate  (cytosol)
   Genes: pyrE [WP_066459610_1]

16. Glutamine phosphoribosyldiphosphate amidotransferase, EC 2.4.2.14
   L-Glutamine + H2O + 5-Phospho-alpha-D-ribose 1-diphosphate -> L-Glutamate + Diphosphate + 5-Phospho-beta-D-ribosylamine  (cytosol)
   Genes: purF [WP_066459875_1]

17. Phosphoribosylglycinamide synthase, EC 6.3.4.13
   ATP + Glycine + 5-Phospho-beta-D-ribosylamine <-> ADP + N1-(5-Phospho-D-ribosyl)glycinamide + H+ + Phosphate  (cytosol)
   Genes: purD [WP_066459869_1]

18. Dihydoorotic acid dehydrogenase  irreversible, EC 1.3.99.11
   (S)-Dihydroorotate + O2 -> Hydrogen peroxide + Orotate  (cytosol)
   Genes: BN4275_RS05505 [WP_066455183_1] and BN4275_RS05510 [WP_066455185_1]

19. IMP dehydrogenase, EC 1.1.1.205
   H2O + IMP + NAD+ -> H+ + NADH + Xanthosine 5'-phosphate  (cytosol)
   Genes: guaB [WP_066459184_1]

20. GMP synthase, EC 6.3.5.2
   ATP + Ammonium + Xanthosine 5'-phosphate -> AMP + GMP + 2 H+ + Diphosphate  (cytosol)
   Genes: mnmA [WP_066459265_1]

21. Guanylate kinase  GMPdATP, EC 2.7.4.8
   DATP + GMP <-> DADP + GDP  (cytosol)
   Genes: WP_079987996.1

22. GMP synthase, EC 6.3.5.2
   ATP + L-Glutamine + H2O + Xanthosine 5'-phosphate -> AMP + L-Glutamate + GMP + 2 H+ + Diphosphate  (cytosol)
   Genes: guaA [WP_066453844_1] or mnmA [WP_066459265_1]

23. Orotidine-5'-phosphate decarboxylase, EC 4.1.1.23
   H+ + Orotidine 5'-phosphate -> CO2 + UMP  (cytosol)
   Genes: pyrF [WP_066453174_1]

24. Phosphoribosylaminoimidazolesuccinocarboxamide synthase, EC 6.3.2.6
   5-amino-1-(5-phospho-D-ribosyl)imidazole-4-carboxylate + L-Aspartate + ATP -> (S)-2-[5-Amino-1-(5-phospho-D-ribosyl)imidazole-4-carboxamido]succinate + ADP + H+ + Phosphate  (cytosol)
   Genes: purC [WP_066459877_1]

Subsystem: Purine and Pyrimidine Biosynthesis